L-arginine biosynthesis in Actinacidiphila glaucinigra

Class: Amino-acid biosynthesis. Proteins placed by automatic annotation (unreviewed entries).

Sub-pathway: N(2)-acetyl-L-ornithine from L-glutamate
Step 1 of 4: amino-acid N-acetyltransferase (EC 2.3.1.1); glutamate N-acetyltransferase (EC 2.3.1.35). Genes: argJ (SAMN05216252_13929, A0A239NLW4)
  L-glutamate + acetyl-CoA = N-acetyl-L-glutamate + CoA + H(+) [RHEA:24292]
  N(2)-acetyl-L-ornithine + L-glutamate = N-acetyl-L-glutamate + L-ornithine [RHEA:15349]
Step 2 of 4: acetylglutamate kinase (EC 2.7.2.8). Genes: argB (SAMN05216252_10532, A0A239DKB2), argB (SAMN05216252_13849, A0A239NJC0), argB (SAMN05216252_13928, A0A239NL70)
  N-acetyl-L-glutamate + ATP = N-acetyl-L-glutamyl 5-phosphate + ADP [RHEA:14629]
Step 3 of 4: N-acetyl-gamma-glutamyl-phosphate reductase (EC 1.2.1.38). Genes: argC (SAMN05216252_13931, A0A239NKI1)
  N-acetyl-L-glutamate 5-semialdehyde + phosphate + NADP(+) = N-acetyl-L-glutamyl 5-phosphate + NADPH + H(+) [RHEA:21588]
Step 4 of 4: acetylornithine transaminase (EC 2.6.1.11). Genes: argD (SAMN05216252_13927, A0A239NLJ7)
  N(2)-acetyl-L-ornithine + 2-oxoglutarate = N-acetyl-L-glutamate 5-semialdehyde + L-glutamate [RHEA:18049]

Sub-pathway: carbamoyl phosphate from bicarbonate
Step 1 of 1: carbamoyl-phosphate synthase (glutamine-hydrolyzing) (EC 6.3.5.5). Genes: carA (SAMN05216252_12588, A0A239MNC2)
  hydrogencarbonate + L-glutamine + 2 ATP + H2O = carbamoyl phosphate + L-glutamate + 2 ADP + phosphate + 2 H(+) [RHEA:18633]
  L-glutamine + H2O = L-glutamate + NH4(+) [RHEA:15889]
Step 1 of 1: carbamoyl-phosphate synthase (glutamine-hydrolyzing) (EC 6.3.5.5); carbamoyl-phosphate synthase (ammonia) (EC 6.3.4.16). Genes: carB (SAMN05216252_12589, A0A239MLN2)
  hydrogencarbonate + L-glutamine + 2 ATP + H2O = carbamoyl phosphate + L-glutamate + 2 ADP + phosphate + 2 H(+) [RHEA:18633]
  hydrogencarbonate + NH4(+) + 2 ATP = carbamoyl phosphate + 2 ADP + phosphate + 2 H(+) [RHEA:18029]

Sub-pathway: L-arginine from L-ornithine and carbamoyl phosphate
Step 2 of 3: argininosuccinate synthase (EC 6.3.4.5). Genes: argG (SAMN05216252_13921, A0A239NKA3)
  L-citrulline + L-aspartate + ATP = 2-(N(omega)-L-arginino)succinate + AMP + diphosphate + H(+) [RHEA:10932]
Step 3 of 3: argininosuccinate lyase (EC 4.3.2.1). Genes: argH (SAMN05216252_13920, A0A239NMF9)
  2-(N(omega)-L-arginino)succinate = fumarate + L-arginine [RHEA:24020]

Not placed at a step:
Other members. Genes: argR (SAMN05216252_13926, A0A239NKE5)
